L-cysteine biosynthesis in Nomascus leucogenys

Class: Amino-acid biosynthesis. Proteins placed by automatic annotation (unreviewed entries).

Sub-pathway: L-cysteine from L-homocysteine and L-serine
Step 1 of 2: cystathionine beta-synthase (EC 4.2.1.22). Genes: CBS (A0A2I3GRP1)
  L-homocysteine + L-serine = L,L-cystathionine + H2O [RHEA:10112]
Step 2 of 2: cystathionine gamma-lyase (EC 4.4.1.1); homocysteine desulfhydrase (EC 4.4.1.2). Genes: CTH (M3ZAF8)
  L,L-cystathionine + H2O = 2-oxobutanoate + L-cysteine + NH4(+) [RHEA:14005]
  L-cysteine + H2O = hydrogen sulfide + pyruvate + NH4(+) + H(+) [RHEA:24931]
  L-homocysteine + H2O = 2-oxobutanoate + hydrogen sulfide + NH4(+) + H(+) [RHEA:14501]
  L-homoserine = 2-oxobutanoate + NH4(+) [RHEA:24923]
  L-selenocystathionine + H2O = L-selenocysteine + 2-oxobutanoate + NH4(+) [RHEA:31151]
Step 2 of 2: cystathionine gamma-lyase (EC 4.4.1.1); homocysteine desulfhydrase (EC 4.4.1.2). Genes: CTH (G1RE31)
  L,L-cystathionine + H2O = 2-oxobutanoate + L-cysteine + NH4(+) [RHEA:14005]
  L-cysteine + H2O = hydrogen sulfide + pyruvate + NH4(+) + H(+) [RHEA:24931]
  L-homoserine = 2-oxobutanoate + NH4(+) [RHEA:24923]
  L-homocysteine + H2O = 2-oxobutanoate + hydrogen sulfide + NH4(+) + H(+) [RHEA:14501]
  L-selenocystathionine + H2O = L-selenocysteine + 2-oxobutanoate + NH4(+) [RHEA:31151]
